MapMan bin: Carbohydrate metabolism > nucleotide sugar biosynthesis > nucleotide rhamnose biosynthesis > UDP-L-rhamnose synthase (RHM)
Species: Punica granatum
Database: MapMan bin assignment (PLAZA 5.0)
Identifier: 3.13.6.1
Parent bin: Carbohydrate metabolism > nucleotide sugar biosynthesis > nucleotide rhamnose biosynthesis

Genes assigned to this bin (2):
- PGR031G2175
- PGR042G1152
